Carbohydrate-active enzymes of one genome, by CAZy family (locus or protein name [GenBank protein]).
Glycoside Hydrolases (GH) in 127 proteins; GlycosylTransferases (GT) in 74 proteins; Polysaccharide Lyases (PL) in 4 proteins; Carbohydrate Esterases (CE) in 14 proteins; Auxiliary Activitys (AA) in 6 proteins; Carbohydrate-Binding Modules (CBM) in 92 proteins

GH1 (5): CO540_10800 [ATO14237.1]; CO540_04490 [ATO13174.1]; CO540_22290 [ATO16223.1]; CO540_29790 [ATO17509.1]; CO540_27095 [ATO17052.1]
GH2 (1): CO540_12730 [ATO14580.1]
GH3 (5): CO540_01665 [ATO12705.1]; CO540_08485 [ATO13861.1]; CO540_12970 [ATO14626.1]; CO540_04270 [ATO13138.1]; CO540_27030 [ATO17041.1]
GH5+CBM2 (3): CO540_11385 [ATO14339.1]; CO540_10510 [ATO14192.1]; CO540_00195 [ATO12451.1]
GH5+CBM23 (1): CO540_20740 [ATO15951.1]
GH6+CBM2 (1): CO540_16480 [ATO15234.1]
GH9+CBM3+CBM2 (1): CO540_10765 [ATO14231.1]
GH10 (1): CO540_01630 [ATO12698.1]
GH10+CBM13 (1): CO540_18360 [ATO17926.1]
GH10+CBM13+GH62 (1): CO540_10760 [ATO17783.1]
GH10+CBM2 (2): CO540_00775 [ATO12555.1]; CO540_01625 [ATO12697.1]
GH11+CBM2 (1): CO540_00645 [ATO12533.1]
GH12+CBM2 (1): CO540_13740 [ATO14757.1]
GH13 (8): CO540_09030 [ATO13958.1]; CO540_05440 [ATO13342.1]; CO540_15695 [ATO15096.1]; CO540_06195 (TreY) [ATO13478.1]; CO540_15720 [ATO15101.1]; CO540_26905 [ATO17019.1]; CO540_25330 [ATO16756.1]; CO540_24750 [ATO16657.1]
GH13+CBM20+CBM20 (1): CO540_00700 [ATO12542.1]
GH13+CBM41+CBM41+CBM48+GH13 (1): CO540_29355 [ATO17436.1]
GH15 (4): CO540_07150 [ATO13635.1]; CO540_08655 [ATO13890.1]; CO540_27175 [ATO17067.1]; CO540_25685 (OtsB) [ATO16816.1]
GH16+CBM13 (1): CO540_03035 [ATO12929.1]
GH16+CBM6 (1): CO540_24735 [ATO16654.1]
GH18+CBM13 (1): CO540_09445 [ATO14026.1]
GH18+CBM5+CBM5 (1): CO540_21800 [ATO18003.1]
GH20 (1): CO540_26455 [ATO16945.1]
GH25 (2): CO540_15325 [ATO15028.1]; CO540_01935 [ATO12748.1]
GH26 (2): CO540_01680 [ATO12708.1]; CO540_20435 [ATO15902.1]
GH26+CBM59 (1): CO540_14190 [ATO14829.1]
GH27 (1): CO540_00130 (fragment) [ATO17545.1]
GH27+CBM13 (1): CO540_00795 [ATO12559.1]
GH30+CBM13 (1): CO540_04495 [ATO13175.1]
GH31 (1): CO540_04260 [ATO13136.1]
GH36 (1): CO540_10475 [ATO14187.1]
GH38 (1): CO540_00900 [ATO12576.1]
GH42 (1): CO540_10455 [ATO14183.1]
GH43 (3): CO540_02655 [ATO12871.1]; CO540_00005 [ATO17543.1]; CO540_22590 [ATO16276.1]
GH43+CBM6 (1): CO540_29955 [ATO17535.1]
GH43+CBM6+CBM2 (1): CO540_09875 [ATO14100.1]
GH43+CBM91 (1): CO540_01635 [ATO12699.1]
GH44+CBM2 (1): CO540_10200 [ATO17768.1]
GH49 (1): CO540_00105 [ATO12438.1]
GH51 (1): CO540_22610 [ATO16280.1]
GH51+CBM2 (1): CO540_05365 [ATO13327.1]
GH55 (1): CO540_16295 [ATO15200.1]
GH59+CBM13 (1): CO540_13030 [ATO14637.1]
GH63 (1): CO540_06530 [ATO13535.1]
GH64+CBM13 (1): CO540_00520 [ATO12510.1]
GH65 (2): CO540_16835 [ATO15298.1]; CO540_18440 [ATO15572.1]
GH87 (1): CO540_05465 [ATO13347.1]
GH87+CBM32+CBM32 (1): CO540_05435 [ATO13341.1]
GH95+CBM2 (1): CO540_06930 [ATO13600.1]
GH114 (2): CO540_12360 [ATO14513.1]; CO540_00155 [ATO17547.1]
GH133 (1): CO540_29685 [ATO17489.1]
GH176 (5): CO540_09370 [ATO14012.1]; CO540_11715 [ATO14399.1]; CO540_07100 [ATO13626.1]; CO540_25495 [ATO16788.1]; CO540_22180 [ATO16202.1]
GH184 (13): CO540_21300 [ATO16043.1]; CO540_06285 [ATO17681.1]; CO540_08780 [ATO17742.1]; CO540_03685 [ATO13039.1]; CO540_22375 [ATO16238.1]; CO540_11790 [ATO14413.1]; CO540_14260 [ATO14842.1]; CO540_05900 [ATO13425.1]; CO540_24855 [ATO16675.1]; CO540_25030 [ATO16707.1]; CO540_03755 [ATO13053.1]; CO540_26245 [ATO18090.1]; CO540_03680 [ATO13038.1]
GH195+CBM32 (1): CO540_09440 [ATO14025.1]
GHnc (6): CO540_20500 [ATO15912.1]; CO540_15220 [ATO15009.1]; CO540_09380 [ATO14014.1]; CO540_28885 [ATO17355.1]; CO540_29690 [ATO17490.1]; CO540_22560 [ATO16270.1]
GHnc+CBM50 (1): CO540_03115 [ATO12944.1]
GT1 (3): CO540_05125 [ATO13284.1]; CO540_20480 (fragment) [ATO15909.1]; CO540_20485 (fragment) [ATO17981.1]
GT2 (18): CO540_05535 [ATO13360.1]; CO540_16930 [ATO15314.1]; CO540_06365 [ATO13506.1]; CO540_09115 [ATO13972.1]; CO540_02975 [ATO12920.1]; CO540_09290 [ATO13998.1]; CO540_10690 [ATO14219.1]; CO540_13620 [ATO14737.1]; CO540_04330 [ATO13146.1]; CO540_20565 [ATO15925.1]; CO540_08555 [ATO13874.1]; CO540_13600 [ATO14734.1]; CO540_20495 [ATO15911.1]; CO540_01675 [ATO12707.1]; CO540_06235 [ATO13485.1]; CO540_27375 [ATO17102.1]; CO540_13615 (fragment) [ATO17830.1]; CO540_28110 [ATO18139.1]
GT4 (23): CO540_08355 [ATO13838.1]; CO540_08985 [ATO13949.1]; CO540_07530 [ATO13695.1]; CO540_08535 [ATO13870.1]; CO540_09160 [ATO13977.1]; CO540_06205 [ATO13480.1]; CO540_14795 [ATO14933.1]; CO540_02800 [ATO12895.1]; CO540_09020 [ATO13956.1]; CO540_06110 [ATO13464.1]; CO540_08970 [ATO13946.1]; CO540_09305 [ATO14000.1]; CO540_13605 [ATO14735.1]; CO540_20390 [ATO15894.1]; CO540_08975 [ATO13947.1]; CO540_01770 [ATO12721.1]; CO540_06855 (fragment) [ATO17695.1]; CO540_29680 [ATO17488.1]; CO540_27890 [ATO17183.1]; CO540_24605 [ATO16635.1]; CO540_24365 [ATO16595.1]; CO540_09155 [ATO17752.1]; CO540_22330 (MshA) [ATO16230.1]
GT8 (2): CO540_00485 [ATO12503.1]; CO540_05075 [ATO13274.1]
GT9 (5): CO540_09325 [ATO14003.1]; CO540_17210 [ATO15364.1]; CO540_08515 [ATO13866.1]; CO540_08545 [ATO13872.1]; CO540_09295 (fragment) [ATO17756.1]
GT14 (1): CO540_20470 (fragment) [ATO15907.1]
GT20 (2): CO540_25690 [ATO16817.1]; CO540_27965 [ATO17196.1]
GT26 (1): CO540_19415 [ATO15730.1]
GT28 (2): CO540_02825 [ATO12900.1]; CO540_28310 (MurG) [ATO17249.1]
GT39 (1): CO540_15870 [ATO15127.1]
GT51 (6): CO540_19970 [ATO15825.1]; CO540_03130 [ATO12947.1]; CO540_21060 [ATO17993.1]; CO540_24955 [ATO16693.1]; CO540_25665 [ATO16813.1]; CO540_29495 [ATO17460.1]
GT81 (1): CO540_06105 [ATO17673.1]
GT87 (3): CO540_13470 [ATO14715.1]; CO540_20070 [ATO15840.1]; CO540_11680 [ATO17802.1]
GT119 (2): CO540_28305 [ATO18148.1]; CO540_19385 [ATO15727.1]
GTnc (4): CO540_08540 [ATO13871.1]; CO540_17205 [ATO15363.1]; CO540_09300 [ATO13999.1]; CO540_09145 [ATO17751.1]
PL1 (2): CO540_05405 [ATO13335.1]; CO540_02045 [ATO12766.1]
PL9 (1): CO540_07090 [ATO17703.1]
CE1 (1): CO540_27615 [ATO17139.1]
CE1+CBM2 (2): CO540_00585 [ATO12522.1]; CO540_05550 [ATO13363.1]
CE3+CBM13 (1): CO540_09880 [ATO14101.1]
CE4 (4): CO540_02830 [ATO12901.1]; CO540_18575 [ATO15597.1]; CO540_24900 [ATO16683.1]; CO540_22145 [ATO16196.1]
CE7 (1): CO540_02845 [ATO12903.1]
CE9 (1): CO540_21815 (NagA) [ATO16136.1]
CE14 (3): CO540_06920 [ATO13598.1]; CO540_14870 (McA) [ATO14946.1]; CO540_24070 (MshB) [ATO16543.1]
CEnc+CBM2 (1): CO540_09920 [ATO14108.1]
AA10 (1): CO540_14305 [ATO14851.1]
AA10+CBM12 (1): CO540_05360 [ATO13326.1]
AA10+CBM2 (4): CO540_00405 [ATO12490.1]; CO540_10995 [ATO14275.1]; CO540_00190 [ATO12450.1]; CO540_29380 [ATO18166.1]
CBM2 (5): CO540_00185 [ATO12449.1]; CO540_05390 [ATO13332.1]; CO540_22710 [ATO16299.1]; CO540_29350 [ATO17435.1]; CO540_24660 [ATO18052.1]
CBM2+CBM32+GH26 (1): CO540_20895 (fragment) [ATO15971.1]
CBM2+GH18 (1): CO540_28045 [ATO17209.1]
CBM2+GH30 (1): CO540_05400 [ATO13334.1]
CBM2+GH48 (1): CO540_29795 [ATO17510.1]
CBM2+GH5 (1): CO540_05510 [ATO13355.1]
CBM2+GH5+CBM46 (1): CO540_15930 [ATO15138.1]
CBM2+GH6 (3): CO540_00015 [ATO12423.1]; CO540_29960 [ATO17536.1]; CO540_25225 [ATO16738.1]
CBM2+GH62 (1): CO540_05395 [ATO13333.1]
CBM2+PL11 (1): CO540_28690 [ATO17318.1]
CBM4+GH9+CBM2 (1): CO540_08705 [ATO13900.1]
CBM5+GH18 (2): CO540_00415 [ATO12492.1]; CO540_00420 [ATO12493.1]
CBM6 (1): CO540_00010 [ATO12422.1]
CBM6+CBM13 (2): CO540_26635 [ATO16978.1]; CO540_26640 [ATO16979.1]
CBM12+GH18 (1): CO540_04505 [ATO13177.1]
CBM13 (2): CO540_00705 [ATO12543.1]; CO540_14240 [ATO14838.1]
CBM13+GH43+CBM91 (1): CO540_00835 [ATO12566.1]
CBM13+GH62 (1): CO540_20730 [ATO15949.1]
CBM25+CBM25+GH13 (1): CO540_27505 [ATO17121.1]
CBM32+CBM32+CBM32+GH87 (1): CO540_05430 [ATO13340.1]
CBM32+CBM32+GH55 (1): CO540_05545 [ATO13362.1]
CBM48+GH13 (4): CO540_06190 (TreZ) [ATO13477.1]; CO540_02200 [ATO12794.1]; CO540_09035 [ATO13959.1]; CO540_06200 (GlgX) [ATO13479.1]
CBM50 (1): CO540_18505 [ATO15584.1]
CBM57+CBMnc (1): CO540_20430 [ATO15901.1]
CBM63 (1): CO540_13550 [ATO14726.1]
CBM92+CBM92 (1): CO540_19915 [ATO15814.1]
CBMnc (3): CO540_11055 [ATO14287.1]; CO540_10970 [ATO14270.1]; CO540_09655 [ATO14065.1]

This is Micromonospora sp. WMMA2032.